Nucleotide excision repair - Debaryomyces hansenii
KEGG pathway dha03420
Organism: Debaryomyces hansenii (Eukaryotes > Fungi > Ascomycetes > Pichiomycetes)
Derived from the reference map by orthology, which does not show that the pathway is active here.
Class: Genetic Information Processing > Replication and repair

Nucleotide excision repair (NER) is a mechanism to recognize and repair bulky DNA damage caused by compounds, environmental carcinogens, and exposure to UV-light. In humans hereditary defects in the NER pathway are linked to at least three diseases: xeroderma pigmentosum (XP), Cockayne syndrome (CS), and trichothiodystrophy (TTD). The repair of damaged DNA involves at least 30 polypeptides within two different sub-pathways of NER known as transcription-coupled repair (TCR-NER) and global genome repair (GGR-NER). TCR refers to the expedited repair of lesions located in the actively transcribed strand of genes by RNA polymerase II (RNAP II). In GGR-NER the first step of damage recognition involves XPC-hHR23B complex together with XPE complex (in prokaryotes, uvrAB complex). The following steps of GGR-NER and TCR-NER are similar.

Genes
* DEHA2B14410g: DEHA2B14410p [K03657; EC 5.6.2.4]
* DEHA2F17666g: DEHA2F17666p [K03868; EC 2.3.2.32]
* DEHA2C08426g: DEHA2C08426p [K10609]
* DEHA2F05302g: DEHA2F05302p [K10838]
* DEHA2B04180g: DEHA2B04180p [K10839]
* DEHA2G01716g: DEHA2G01716p [K10570]
* DEHA2E10934g: DEHA2E10934p [K10841]
* DEHA2A13618g: DEHA2A13618p [K03006; EC 2.7.7.6]
* DEHA2G07502g: DEHA2G07502p [K03010; EC 2.7.7.6]
* DEHA2C07546g: DEHA2C07546p [K03011]
* DEHA2F08140g: DEHA2F08140p [K03012]
* DEHA2G09988g: DEHA2G09988p [K03013]
* DEHA2E09812g: DEHA2E09812p [K03014]
* DEHA2G07546g: DEHA2G07546p [K03015]
* DEHA2G22902g: DEHA2G22902p [K03016]
* DEHA2F23760g: DEHA2F23760p [K03017]
* DEHA2G19052g: DEHA2G19052p [K03007]
* DEHA2D04664g: DEHA2D04664p [K03009]
* DEHA2F09944g: DEHA2F09944p [K03008]
* DEHA2G21230g: DEHA2G21230p [K02202; EC 2.7.11.22, 2.7.11.23]
* DEHA2E15378g: DEHA2E15378p [K10842]
* DEHA2B03388g: DEHA2B03388p [K06634]
* DEHA2E09174g: DEHA2E09174p [K10843; EC 5.6.2.4]
* DEHA2G12056g: DEHA2G12056p [K10844; EC 5.6.2.3]
* DEHA2C02662g: DEHA2C02662p [K10845]
* DEHA2E03190g: DEHA2E03190p [K03141]
* DEHA2A01606g: DEHA2A01606p [K03142]
* DEHA2F15510g: DEHA2F15510p [K03143]
* DEHA2G23254g: DEHA2G23254p [K03144]
* DEHA2G21494g: DEHA2G21494p [K10846]
* DEHA2D10428g: DEHA2D10428p [K10847]
* DEHA2A06776g: DEHA2A06776p [K07466]
* DEHA2F23892g: DEHA2F23892p [K10739]
* DEHA2B12056g: DEHA2B12056p [K10740]
* DEHA2F08932g: DEHA2F08932p [K10848; EC 3.1.-.-]
* DEHA2D02134g: DEHA2D02134p [K10849]
* DEHA2G22308g: DEHA2G22308p [K02327; EC 2.7.7.7]
* DEHA2G20350g: DEHA2G20350p [K02328]
* DEHA2E06930g: DEHA2E06930p [K03504]
* DEHA2E22000g: DEHA2E22000p [K02324; EC 2.7.7.7]
* DEHA2E02838g: DEHA2E02838p [K02325; EC 2.7.7.7]
* DEHA2G08756g: DEHA2G08756p [K02326; EC 2.7.7.7]
* DEHA2B06820g: DEHA2B06820p [K03506; EC 2.7.7.7]
* DEHA2D17842g: DEHA2D17842p [K04802]
* DEHA2C15994g: DEHA2C15994p [K10754]
* DEHA2A13574g: DEHA2A13574p [K10755]
* DEHA2F16016g: DEHA2F16016p [K10755]
* DEHA2D18722g: DEHA2D18722p [K10756]
* DEHA2E22286g: DEHA2E22286p [K10756]
* DEHA2A08602g: DEHA2A08602p [K10747; EC 6.5.1.1, 6.5.1.6, 6.5.1.7]
